Organism: Zosterops borbonicus. Proteins placed by automatic annotation (unreviewed entries).

Sub-pathway: CDP-diacylglycerol from sn-glycerol 3-phosphate
Step 3 of 3: phosphatidate cytidylyltransferase (EC 2.7.7.41). Genes: HGM15179_006667 (A0A8K1GK51)
  a 1,2-diacyl-sn-glycero-3-phosphate + CTP + H(+) = a CDP-1,2-diacyl-sn-glycerol + diphosphate [RHEA:16229]
Step 3 of 3: phosphatidate cytidylyltransferase (EC 2.7.7.41). Genes: HGM15179_005531 (A0A8K1GPH9)
  a 1,2-diacyl-sn-glycero-3-phosphate + CTP + H(+) = a CDP-1,2-diacyl-sn-glycerol + diphosphate [RHEA:16229]
  1-octadecanoyl-2-(4Z,7Z,10Z,13Z,16Z,19Z-docosahexaenoyl)-sn-glycero-3-phosphate + CTP + H(+) = 1-octadecanoyl-2-(4Z,7Z,10Z,13Z,16Z,19Z-docosahexaenoyl)-sn-glycero-3-cytidine-5'-diphosphate + diphosphate [RHEA:45668]
  1,2-di-(9Z-octadecenoyl)-sn-glycero-3-phosphate + CTP + H(+) = 1,2-di-(9Z-octadecenoyl)-sn-glycero-3-cytidine-5'-diphosphate + diphosphate [RHEA:45676]
  1-hexadecanoyl-2-(5Z,8Z,11Z,14Z-eicosatetraenoyl)-sn-glycero-3-phosphate + CTP + H(+) = 1-hexadecanoyl-2-(5Z,8Z,11Z,14Z-eicosatetraenoyl)-sn-glycero-3-cytidine-5'-diphosphate + diphosphate [RHEA:45652]
  1,2-di-(5Z,8Z,11Z,14Z)-eicosatetraenoyl-sn-glycero-3-phosphate + CTP + H(+) = 1,2-di-(5Z,8Z,11Z,14Z-eicosatetraenoyl)-sn-glycero-3-cytidine-5'-diphosphate + diphosphate [RHEA:45656]
  1-octadecanoyl-2-(5Z,8Z,11Z,14Z-eicosatetraenoyl)-sn-glycero-3-phosphate + CTP + H(+) = 1-octadecanoyl-2-(5Z,8Z,11Z,14Z-eicosatetraenoyl)-sn-glycero-3-cytidine-5'-diphosphate + diphosphate [RHEA:45648]
  1-octadecanoyl-2-(9Z,12Z-octadecadienoyl)-sn-glycero-3-phosphate + CTP + H(+) = 1-octadecanoyl-2-(9Z,12Z-octadecadienoyl)-sn-glycero-3-cytidine-5'-diphosphate + diphosphate [RHEA:45660]
  1,2-di-(9Z,12Z-octadecadienoyl)-sn-glycero-3-phosphate + CTP + H(+) = 1,2-di-(9Z,12Z-octadecadienoyl)-sn-glycero-3-cytidine-5'-diphosphate + diphosphate [RHEA:45672]
  1-octadecanoyl-2-(9Z-octadecenoyl)-sn-glycero-3-phosphate + CTP + H(+) = 1-octadecanoyl-2-(9Z-octadecenoyl)-sn-glycero-3-cytidine-5'-diphosphate + diphosphate [RHEA:45664]
Step 3 of 3: phosphatidate cytidylyltransferase (EC 2.7.7.41). Genes: HGM15179_014772 (A0A8K1G663)
  a 1,2-diacyl-sn-glycero-3-phosphate + CTP + H(+) = a CDP-1,2-diacyl-sn-glycerol + diphosphate [RHEA:16229]
  1,2-di-(9Z-octadecenoyl)-sn-glycero-3-phosphate + CTP + H(+) = 1,2-di-(9Z-octadecenoyl)-sn-glycero-3-cytidine-5'-diphosphate + diphosphate [RHEA:45676]
  1-octadecanoyl-2-(4Z,7Z,10Z,13Z,16Z,19Z-docosahexaenoyl)-sn-glycero-3-phosphate + CTP + H(+) = 1-octadecanoyl-2-(4Z,7Z,10Z,13Z,16Z,19Z-docosahexaenoyl)-sn-glycero-3-cytidine-5'-diphosphate + diphosphate [RHEA:45668]
  1-octadecanoyl-2-(9Z-octadecenoyl)-sn-glycero-3-phosphate + CTP + H(+) = 1-octadecanoyl-2-(9Z-octadecenoyl)-sn-glycero-3-cytidine-5'-diphosphate + diphosphate [RHEA:45664]
  1,2-di-(5Z,8Z,11Z,14Z)-eicosatetraenoyl-sn-glycero-3-phosphate + CTP + H(+) = 1,2-di-(5Z,8Z,11Z,14Z-eicosatetraenoyl)-sn-glycero-3-cytidine-5'-diphosphate + diphosphate [RHEA:45656]
  1,2-di-(9Z,12Z-octadecadienoyl)-sn-glycero-3-phosphate + CTP + H(+) = 1,2-di-(9Z,12Z-octadecadienoyl)-sn-glycero-3-cytidine-5'-diphosphate + diphosphate [RHEA:45672]
  1-octadecanoyl-2-(5Z,8Z,11Z,14Z-eicosatetraenoyl)-sn-glycero-3-phosphate + CTP + H(+) = 1-octadecanoyl-2-(5Z,8Z,11Z,14Z-eicosatetraenoyl)-sn-glycero-3-cytidine-5'-diphosphate + diphosphate [RHEA:45648]
  1-octadecanoyl-2-(9Z,12Z-octadecadienoyl)-sn-glycero-3-phosphate + CTP + H(+) = 1-octadecanoyl-2-(9Z,12Z-octadecadienoyl)-sn-glycero-3-cytidine-5'-diphosphate + diphosphate [RHEA:45660]
  1-hexadecanoyl-2-(5Z,8Z,11Z,14Z-eicosatetraenoyl)-sn-glycero-3-phosphate + CTP + H(+) = 1-hexadecanoyl-2-(5Z,8Z,11Z,14Z-eicosatetraenoyl)-sn-glycero-3-cytidine-5'-diphosphate + diphosphate [RHEA:45652]

Pathway: CDP-diacylglycerol biosynthesis (phospholipid metabolism) in Zosterops borbonicus.
